Tropane, piperidine and pyridine alkaloid biosynthesis - Citrus x clementina (clementine)
KEGG pathway cic00960
Organism: Citrus x clementina (clementine) (Eukaryotes > Plants > Eudicots > Rue family)
Genes are placed on KEGG's reference pathway by orthology. The organism may not use every step.
Class: Metabolism > Biosynthesis of other secondary metabolites

Reactions
Cadaverine => 5-Aminopentanal. Cadaverine + H2O + Oxygen <=> 5-Aminopentanal + Ammonia + Hydrogen peroxide (R06740, EC 1.4.3.21). Catalysed by primary-amine oxidase: CICLE_v10004484mg, CICLE_v10006614mg, CICLE_v10018950mg, CICLE_v10019032mg, CICLE_v10030749mg, CICLE_v10004473mg, CICLE_v10004511mg, CICLE_v10006554mg.
L-Phenylalanine <=> Phenylpyruvate. L-Phenylalanine + 2-Oxoglutarate <=> Phenylpyruvate + L-Glutamate (R00694, EC 2.6.1.1, 2.6.1.5, 2.6.1.9). Catalysed by aspartate aminotransferase, chloroplastic: CICLE_v10008224mg; tyrosine aminotransferase: CICLE_v10015303mg, CICLE_v10015358mg, CICLE_v10015356mg, CICLE_v10017643mg, CICLE_v10008448mg, CICLE_v10015280mg, CICLE_v10015371mg; histidinol-phosphate aminotransferase: CICLE_v10001274mg; aspartate aminotransferase, cytoplasmic: CICLE_v10008274mg, CICLE_v10010704mg, CICLE_v10008489mg; aspartate aminotransferase, mitochondrial: CICLE_v10015347mg, CICLE_v10011760mg; bifunctional aspartate aminotransferase and glutamate/aspartate-prephenate aminotransferase: CICLE_v10025279mg.
N-Methylputrescine => 1-Methylpyrrolinium. N-Methylputrescine + Oxygen + H+ <=> 1-Methylpyrrolinium + Hydrogen peroxide + Ammonia (R04027, EC 1.4.3.21). Catalysed by primary-amine oxidase: CICLE_v10004484mg, CICLE_v10006614mg, CICLE_v10018950mg, CICLE_v10019032mg, CICLE_v10030749mg, CICLE_v10004473mg, CICLE_v10004511mg, CICLE_v10006554mg.
Tropinone => Tropine. Tropine + NADP+ <=> Tropinone + NADPH + H+ (R02832, EC 1.1.1.206). Catalysed by tropinone reductase I: CICLE_v10012645mg, CICLE_v10012494mg, CICLE_v10029047mg, CICLE_v10029069mg, CICLE_v10029040mg, CICLE_v10029051mg, CICLE_v10030196mg, CICLE_v10012479mg, CICLE_v10012433mg, CICLE_v10012221mg, CICLE_v10013725mg, CICLE_v10012496mg, CICLE_v10012734mg, CICLE_v10012493mg, CICLE_v10032389mg, CICLE_v10027066mg.

Other genes on the map
CICLE_v10001413mg: hypothetical protein [K00660; EC 2.3.1.74]
CICLE_v10028604mg: hypothetical protein [K00660; EC 2.3.1.74]
CICLE_v10030093mg: hypothetical protein [K00660; EC 2.3.1.74]
CICLE_v10001395mg: hypothetical protein [K00660; EC 2.3.1.74]
CICLE_v10030398mg: hypothetical protein [K00660; EC 2.3.1.74]
CICLE_v10028605mg: hypothetical protein [K00660; EC 2.3.1.74]
CICLE_v10003127mg: hypothetical protein [K00660; EC 2.3.1.74]
CICLE_v10005133mg: hypothetical protein [K00660; EC 2.3.1.74]
CICLE_v10001405mg: hypothetical protein [K00660; EC 2.3.1.74]
CICLE_v10015535mg: hypothetical protein [K00660; EC 2.3.1.74]
CICLE_v10001905mg: hypothetical protein [K00660; EC 2.3.1.74]
